One subsystem of EMBL GEMs Marivita hallyeonensis DSM 29431, a genome-scale metabolic model of Marivita hallyeonensis DSM 29431: 116 reactions and 108 genes.
The model file names no subsystems; reactions are grouped by the subsystem or pathway that their identifiers have in BiGG, VMH, KEGG or MetaCyc, so a group may be only a fragment of its pathway.

1. 2-dehydro-D-gluconate reductase (NADH)
   H+ + NADH + 2-Dehydro-D-gluconate → D-Gluconate + NAD+  (cytosol)
   Genes: WP_084066301.1

2. 5-dehydro-D-gluconate reductase, EC 1.1.1.69
   5-Dehydro-D-gluconate + H+ + NADPH ⇌ D-Gluconate + NADP+  (cytosol)
   Genes: WP_072780115.1

3. 2-dehydro-D-gluconate reductase (NADPH), EC 1.1.1.215
   H+ + NADPH + 2-Dehydro-D-gluconate → D-Gluconate + NADP+  (cytosol)
   Genes: WP_084066301.1

4. 3-hydroxycinnamate hydroxylase, EC 1.14.13.127
   3-hydroxycinnamic acid + H+ + NADH + O2 → 2,3-dihydroxicinnamic acid + H2O + NAD+  (cytosol)
   Genes: WP_072775690.1

5. 2,3-dihydroxycinnamate 1,2-dioxygenase, EC 1.13.11.16
   2,3-dihydroxicinnamic acid + O2 → H+ + 2-hydroxy-6-ketononatrienedioate  (cytosol)

6. 2-hydroxy-6-ketononotrienedioate hydrolase, EC 3.7.1.14
   H2O + 2-hydroxy-6-ketononatrienedioate → Fumarate + H+ + 2-Oxopent-4-enoate  (cytosol)
   Genes: WP_072775987.1

7. 2-oxopent-4-enoate hydratase, EC 4.2.1.80
   H2O + 2-Oxopent-4-enoate → 4-Hydroxy-2-oxopentanoate  (cytosol)
   Genes: WP_072779888.1 or WP_084066105.1

8. 4-hydroxy-2-oxopentanoate aldolase, EC 4.1.3.39
   4-Hydroxy-2-oxopentanoate → Acetaldehyde + Pyruvate  (cytosol)

9. Aldehyde dehydrogenase (acetaldehyde, NAD), EC 1.2.1.5
   Acetaldehyde + H2O + NAD+ → Acetate + 2 H+ + NADH  (cytosol)
   Genes: WP_072775731.1 or WP_072777361.1 or WP_072777722.1 or WP_072777843.1 or WP_072780100.1

10. Aldehyde dehydrogenase (acetaldehyde, NADP), EC 1.2.1.5
   Acetaldehyde + H2O + NADP+ → Acetate + 2 H+ + NADPH  (cytosol)
   Genes: WP_072777558.1

11. 2-dehydro-3-deoxy-6-phosphogalactonate aldolase, EC 4.1.2.55
   2-Dehydro-3-deoxy-D-galactonate 6-phosphate ⇌ Glyceraldehyde 3-phosphate + Pyruvate  (cytosol)
   Genes: WP_072776774.1

12. Methylisocitrate lyase, EC 4.1.3.30
   Methylisocitrate ⇌ Pyruvate + Succinate  (cytosol)
   Genes: WP_072777265.1 or WP_072779555.1

13. 3-oxoacid CoA-transferase (Succinyl-CoA: 3-methylbutanoate)
   Succinyl-CoA + 3-Methylbutanoic acid ⇌ Succinate + Isovaleryl-CoA  (cytosol)

14. 4-methyl-2-oxopentaoate dehydrogenase (ferredoxin)
   4-Methyl-2-oxopentanoate + CoA + Ferredoxin (oxidized form 4:2) ⇌ CO2 + H+ + Isovaleryl-CoA + Ferredoxin (reduced form 4:2)  (cytosol)

15. 3-methyl-2-oxopentanoate dehydrogenase (ferredoxin)
   (S)-3-Methyl-2-oxopentanoate + CoA + Ferredoxin (oxidized form 4:2) ⇌ CO2 + H+ + 2-Methylbutanoyl-CoA + Ferredoxin (reduced form 4:2)  (cytosol)

16. 3-(3-hydroxy-phenyl)propionate hydroxylase, EC 1.14.13.127
   3-(3-hydroxy-phenyl)propionate + H+ + NADH + O2 → 3-(2,3-Dihydroxyphenyl)propanoate + H2O + NAD+  (cytosol)
   Genes: WP_072775690.1

17. 2,3-dihydroxypheylpropionate 1,2-dioxygenase, EC 1.13.11.16
   3-(2,3-Dihydroxyphenyl)propanoate + O2 → H+ + 2-Hydroxy-6-oxonona-2,4-diene-1,9-dioate  (cytosol)

18. 2-hydroxy-6-ketonona-2,4-dienedioic acid hydrolase, EC 3.7.1.14
   H2O + 2-Hydroxy-6-oxonona-2,4-diene-1,9-dioate → H+ + 2-Oxopent-4-enoate + Succinate  (cytosol)
   Genes: WP_072775987.1

19. Arabinose-5-phosphate isomerase, EC 5.3.1.13
   D-Ribulose 5-phosphate ⇌ D-Arabinose 5-phosphate  (cytosol)
   Genes: WP_072780211.1

20. N-acetylmuramate 6-phosphate hydrolase, EC 4.2.1.126
   N-acetylmuramate 6-phosphate + H2O → N-Acetyl-D-glucosamine 6-phosphate + D-Lactate  (cytosol)

21. N-acetylglucosamine-6-phosphate deacetylase, EC 3.5.1.25
   N-Acetyl-D-glucosamine 6-phosphate + H2O → Acetate + D-Glucosamine 6-phosphate  (cytosol)
   Genes: WP_072779373.1

22. Alcohol dehydrogenase (methanol), EC 1.1.1.244
   Methanol + NAD+ ⇌ Formaldehyde + H+ + NADH  (cytosol)
   Genes: WP_072776445.1

23. Alcohol dehydrogenase (glycerol), EC 1.1.1.72
   D-Glyceraldehyde + H+ + NADH ⇌ Glycerol + NAD+  (cytosol)
   Genes: WP_072777542.1 or WP_072778421.1

24. Glycerol kinase, EC 2.7.1.30
   ATP + Glycerol → ADP + Glycerol 3-phosphate + H+  (cytosol)
   Genes: WP_072777205.1

25. Glycerol-3-phosphate dehydrogenase (NADP), EC 1.1.1.94
   Glycerol 3-phosphate + NADP+ ⇌ Dihydroxyacetone phosphate + H+ + NADPH  (cytosol)
   Genes: WP_072776454.1 or WP_072777890.1

26. Rhamnulose-1-phosphate aldolase, EC 4.1.2.19
   L-Rhamnulose 1-phosphate ⇌ Dihydroxyacetone phosphate + L-Lactaldehyde  (cytosol)

27. Lactaldehyde dehydrogenase, EC 1.2.1.22
   H2O + L-Lactaldehyde + NAD+ → 2 H+ + L-Lactate + NADH  (cytosol)
   Genes: WP_072777542.1 or WP_072777722.1

28. Lacaldehyde reductase (S-propane-1,2-diol forming), EC 1.1.1.77
   H+ + L-Lactaldehyde + NADH ⇌ (S)-Propane-1,2-diol + NAD+  (cytosol)
   Genes: WP_072779961.1

29. Alcohol dehydrogenase (butanol), EC 1.1.1, 1.1.1.-
   NAD+ + Butanol ⇌ Butanal + H+ + NADH  (cytosol)
   Genes: WP_072776445.1 or WP_072778421.1

30. Aldehyde dehydrogenase (butanal, NAD)
   Butanal + H2O + NAD+ → Butyrate (n-C4:0) + 2 H+ + NADH  (cytosol)
   Genes: WP_072777722.1

31. Aldehyde dehydrogenase (phenylacetaldehyde, NAD), EC 1.2.1.5
   H2O + NAD+ + Phenylacetaldehyde ⇌ 2 H+ + NADH + Phenylacetic acid  (cytosol)
   Genes: WP_072777361.1 or WP_072777558.1

32. Phenylacetate-CoA ligase, EC 6.2.1.30
   ATP + CoA + Phenylacetic acid → AMP + Phenylacetyl-CoA + Diphosphate  (cytosol)
   Genes: WP_072775850.1 or WP_072779248.1

33. Ring 1,2-phenylacetyl-CoA epoxidase (NADPH)
   H+ + NADPH + O2 + Phenylacetyl-CoA → H2O + NADP+ + Ring 1,2-epoxyphenylacetyl-CoA  (cytosol)
   Genes: WP_072779242.1 and WP_072779243.1 and WP_072779244.1 and WP_072779245.1 and WP_072779593.1

34. Ring 1,2-epoxyphenylacetyl-CoA isomerase (oxepin-CoA forming)
   Ring 1,2-epoxyphenylacetyl-CoA ⇌ 2-oxepin-2(3H)-ylideneacetyl-CoA  (cytosol)
   Genes: WP_072778828.1

35. Oxepin-CoA hydrolase/ 3-oxo-5,6-dehydrosuberyl-CoA semialdehyde dehydrogenase (NADP+)
   2-oxepin-2(3H)-ylideneacetyl-CoA + 2 H2O + NADP+ → 3-oxo-5,6-dehydrosuberyl-CoA + 2 H+ + NADPH  (cytosol)
   Genes: WP_072779250.1

36. 3-oxo-5,6-dehydrosuberyl-CoA thiolase, EC 2.3.1.223
   3-oxo-5,6-dehydrosuberyl-CoA + CoA → 2,3-dehydroadipyl-CoA + Acetyl-CoA  (cytosol)
   Genes: WP_072778828.1 and WP_072779241.1

37. 2,3-dehydroadipyl-CoA hydratase, EC 4.2.1.17
   2,3-dehydroadipyl-CoA + H2O ⇌ (3S)-3-Hydroxyadipyl-CoA  (cytosol)
   Genes: WP_072776318.1 or WP_072776410.1

38. 3-hydroxyadipyl-CoA dehydrogenase (NAD+), EC 1.1.1.35
   (3S)-3-Hydroxyadipyl-CoA + NAD+ ⇌ H+ + NADH + 3-Oxoadipyl-CoA  (cytosol)

39. Allantoate amidohydrolase, EC 3.5.3.9
   Allantoate + 2 H+ + 2 H2O → CO2 + 2 Ammonium + (-)-Ureidoglycolate  (cytosol)
   Genes: WP_072775841.1

40. Altronate hydrolase, EC 4.2.1.7
   D-Altronate → 2-Dehydro-3-deoxy-D-gluconate + H2O  (cytosol)
   Genes: WP_072780131.1

41. 2-dehydro-3-deoxygluconokinase, EC 2.7.1.45
   2-Dehydro-3-deoxy-D-gluconate + ATP → 2-Dehydro-3-deoxy-D-gluconate 6-phosphate + ADP + H+  (cytosol)
   Genes: WP_072780146.1

42. L-fucose isomerase, EC 5.3.1.3
   D Arabinose ⇌ D-Ribulose  (cytosol)
   Genes: WP_072778434.1

43. 3,5-cyclic-nucleotide phosphodiesterase
   H2O + Cyclic diguanosine monophosphate → H+ + 5-Phosphoguanylyl(3->5)guanosine  (cytosol)
   Genes: WP_072776174.1 or WP_072776991.1 or WP_072777022.1 or WP_072778335.1 or WP_072778593.1 or WP_084066268.1

44. Cytidine hydrolase, EC 3.2.2.8
   Cytidine + H2O → Cytosine + D-Ribose  (cytosol)
   Genes: WP_072779335.1

45. Ribokinase, EC 2.7.1.15
   ATP + D-Ribose → ADP + H+ + Alpha-D-Ribose 5-phosphate  (cytosol)
   Genes: WP_072778022.1

46. Phosphopentomutase, EC 5.4.2, 5.4.2.2, 5.4.2.7
   Alpha-D-Ribose 1-phosphate ⇌ Alpha-D-Ribose 5-phosphate  (cytosol)
   Genes: WP_072776350.1 or WP_072779396.1

47. 2,4-dihydroxyhept-2-ene-1,7-dioic acid aldolase, EC 4.1.2.52
   2,4-Dihydroxyhept-2-enedioate → Pyruvate + Succinic semialdehyde  (cytosol)
   Genes: WP_072779733.1

48. Deoxyribokinase, EC 2.7.1.15
   ATP + Deoxyribose → 2-Deoxy-D-ribose 5-phosphate + ADP + H+  (cytosol)
   Genes: WP_072778022.1

49. Deoxyribose-phosphate aldolase, EC 4.1.2.4
   2-Deoxy-D-ribose 5-phosphate → Acetaldehyde + Glyceraldehyde 3-phosphate  (cytosol)
   Genes: WP_072778415.1

50. Phosphopentomutase 2 (deoxyribose), EC 5.4.2.7
   2-Deoxy-D-ribose 1-phosphate ⇌ 2-Deoxy-D-ribose 5-phosphate  (cytosol)
   Genes: WP_072776350.1

51. Formyl-CoA Transferase, EC 2.8.3.16
   Formyl-CoA + Oxalate ⇌ Formate + Oxalyl-CoA  (cytosol)
   Genes: WP_072777374.1 or WP_072779444.1

52. Galactarate dehydratase, EC 4.2.1.42
   D-Galactarate → 5-Dehydro-4-deoxy-D-glucarate + H2O  (cytosol)
   Genes: WP_072780131.1

53. 5-dehydro-4-deoxyglucarate aldolase, EC 4.1.2.20
   5-Dehydro-4-deoxy-D-glucarate → 2-Hydroxy-3-oxopropanoate + Pyruvate  (cytosol)
   Genes: WP_072778659.1

54. Hydroxypyruvate isomerase, EC 5.3.1.22
   Hydroxypyruvate ⇌ 2-Hydroxy-3-oxopropanoate  (cytosol)
   Genes: WP_072780104.1

55. Tartronate semialdehyde reductase, EC 1.1.1.60
   2-Hydroxy-3-oxopropanoate + H+ + NADH ⇌ (R)-Glycerate + NAD+  (cytosol)
   Genes: WP_072776136.1 or WP_072776950.1 or WP_072780101.1 or WP_072780141.1

56. Galactonate dehydratase, EC 4.2.1.6
   D-Galactonate → 2-Dehydro-3-deoxy-D-galactonate + H2O  (cytosol)
   Genes: WP_072776278.1 or WP_072776774.1

57. 2-dehydro-3-deoxygalactonokinase, EC 2.7.1.58
   2-Dehydro-3-deoxy-D-galactonate + ATP → 2-Dehydro-3-deoxy-D-galactonate 6-phosphate + ADP + H+  (cytosol)
   Genes: WP_072776773.1

58. A-galactosidase (melibiose), EC 3.2.1.22
   H2O + Melibiose → D-Galactose + D-Glucose  (cytosol)
   Genes: WP_072776771.1

59. Galactokinase, EC 2.7.1.6
   ATP + D-Galactose ⇌ ADP + Alpha-D-Galactose 1-phosphate + H+  (cytosol)

60. UDPglucose--hexose-1-phosphate uridylyltransferase, EC 2.7.7.12
   Alpha-D-Galactose 1-phosphate + UDPglucose ⇌ D-Glucose 1-phosphate + UDPgalactose  (cytosol)

61. Phosphoglucomutase, EC 5.4.2.5
   D-Glucose 1-phosphate ⇌ D-Glucose 6-phosphate  (cytosol)
   Genes: WP_072776908.1 or WP_072778268.1

62. UDPglucose 4-epimerase, EC 5.1.3.2
   UDPglucose ⇌ UDPgalactose  (cytosol)
   Genes: WP_072777640.1 or WP_072778260.1 or WP_072780110.1

63. Glucuronate isomerase (D-glucuronate), EC 5.3.1.12
   D-Glucuronate ⇌ D-Fructuronate  (cytosol)

64. Mannonate oxidoreductase, EC 1.1.1.57
   D-Mannonate + NAD+ ⇌ D-Fructuronate + H+ + NADH  (cytosol)
   Genes: WP_072779372.1

65. Glucuronate isomerase (D-galacturonate), EC 5.3.1.12
   D-Galacturonate ⇌ D-Tagaturonate  (cytosol)

66. Tagaturonate reductase, EC 1.1.1.58
   D-Altronate + NAD+ ⇌ H+ + NADH + D-Tagaturonate  (cytosol)

67. Hydroxypyruvate reductase (NADH), EC 1.1.1.81
   H+ + Hydroxypyruvate + NADH → (R)-Glycerate + NAD+  (cytosol)
   Genes: WP_072776125.1 or WP_072776255.1 or WP_072777733.1 or WP_072779462.1 or WP_084066301.1

68. Hydroxypyruvate reductase (NADPH), EC 1.1.1.81
   H+ + Hydroxypyruvate + NADPH → (R)-Glycerate + NADP+  (cytosol)
   Genes: WP_072779462.1 or WP_084066301.1

69. L-idonate 5-dehydrogenase, EC 1.1.1.366
   5-Dehydro-D-gluconate + H+ + NADH ⇌ L-Idonate + NAD+  (cytosol)
   Genes: WP_072780114.1

70. L-indonate 5-dehydrogenase (NADP), EC 1.1.1.264
   5-Dehydro-D-gluconate + H+ + NADPH → L-Idonate + NADP+  (cytosol)
   Genes: WP_072780114.1

71. Ketoinositol reductase
   Myo-Inositol + NADP+ ⇌ H+ + NADPH + 2-Inosose  (cytosol)
   Genes: WP_072776572.1

72. B-galactosidase, EC 3.2.1.23
   H2O + Lactose → D-Galactose + D-Glucose  (cytosol)
   Genes: WP_072776776.1

73. Lyxose isomerase, EC 5.3.1.-
   L-Lyxose → L-Xylulose  (cytosol)
   Genes: WP_072779074.1

74. L-xylulokinase, EC 2.7.1.53
   ATP + L-Xylulose → ADP + H+ + L-Xylulose 5-phosphate  (cytosol)

75. L-xylulose 5-phosphate 3-epimerase, EC 5.1.3.22
   L-Xylulose 5-phosphate → L-Ribulose 5-phosphate  (cytosol)
   Genes: WP_072777384.1

76. L-ribulose-phosphate 4-epimerase, EC 5.1.3.4
   L-Ribulose 5-phosphate ⇌ D-Xylulose 5-phosphate  (cytosol)
   Genes: WP_072776654.1 or WP_072776676.1 or WP_072777384.1

77. Malate decarboxylating oxidoreductase (decarboxylating), EC 1.1.1.83
   D-Malate + NAD+ → CO2 + NADH + Pyruvate  (cytosol)
   Genes: WP_072779079.1 or WP_072779268.1

78. Methylmalonyl-CoA mutase
   Succinyl-CoA → (S)-Methylmalonyl-CoA  (cytosol)
   Genes: WP_072777189.1

79. Methylmalonyl-CoA decarboxylase, EC 4.1.1.9
   H+ + (S)-Methylmalonyl-CoA → CO2 + Propanoyl-CoA  (cytosol)

80. 2-methylcitrate synthase, EC 2.3.3.5
   H2O + Oxaloacetate + Propanoyl-CoA → 2-Methylcitrate + CoA + H+  (cytosol)

81. 2-methylcitrate dehydratase, EC 4.2.1.79
   2-Methylcitrate → Cis-2-Methylaconitate + H2O  (cytosol)

82. 2-methylisocitrate dehydratase, EC 4.2.1.99
   Cis-2-Methylaconitate + H2O ⇌ Methylisocitrate  (cytosol)
   Genes: WP_072776935.1

83. Phosphate acetyltransferase, EC 2.3.1.8
   Phosphate + Propanoyl-CoA → CoA + Propanoyl phosphate  (cytosol)
   Genes: WP_072777825.1

84. Propionate kinase, EC 2.7.2.15
   ADP + Propanoyl phosphate ⇌ ATP + Propionate (n-C3:0)  (cytosol)
   Genes: WP_072777827.1

85. Methylmalonyl-CoA epimerase, EC 5.1.99.1
   (R)-Methylmalonyl-CoA ⇌ (S)-Methylmalonyl-CoA  (cytosol)
   Genes: WP_072778159.1 or WP_072779512.1

86. Methylmalonyl-CoA mutase, EC 5.4.99.2
   Succinyl-CoA → (R)-Methylmalonyl-CoA  (cytosol)
   Genes: WP_072777189.1

87. D-mannonate hydrolyase, EC 4.2.1.8
   D-Mannonate → 2-Dehydro-3-deoxy-D-gluconate + H2O  (cytosol)

88. Maltose trehalose isomerase, EC 5.4.99.16
   Trehalose ⇌ Maltose  (cytosol)
   Genes: WP_072776650.1

89. Amylomaltase (maltotriose), EC 2.4.1.25
   Maltose + Maltotriose → D-Glucose + Maltotetraose  (cytosol)
   Genes: WP_072779397.1

90. Amylomaltase (maltotetraose), EC 2.4.1.25
   Maltose + Maltotetraose → D-Glucose + Maltopentaose  (cytosol)
   Genes: WP_072779397.1

91. Amylomaltase (maltopentaose), EC 2.4.1.25
   Maltose + Maltopentaose → D-Glucose + Maltohexaose  (cytosol)
   Genes: WP_072779397.1

92. Amylomaltase (maltohexaose), EC 2.4.1.25
   Maltose + Maltohexaose → D-Glucose + Maltoheptaose  (cytosol)
   Genes: WP_072779397.1

93. Maltodextrin glucosidase (maltoheptaose), EC 3.2.1.20
   H2O + Maltoheptaose → D-Glucose + Maltohexaose  (cytosol)
   Genes: WP_084066135.1

94. Maltodextrin glucosidase (maltohexaose), EC 3.2.1.20
   H2O + Maltohexaose → D-Glucose + Maltopentaose  (cytosol)
   Genes: WP_084066135.1

95. Maltodextrin glucosidase (maltopentaose), EC 3.2.1.74
   H2O + Maltopentaose → D-Glucose + Maltotetraose  (cytosol)
   Genes: WP_084066135.1

96. Maltodextrin glucosidase (maltotetraose)
   H2O + Maltotetraose → D-Glucose + Maltotriose  (cytosol)
   Genes: WP_084066135.1

97. Maltodextrin glucosidase (maltotriose), EC 3.2.1.20
   H2O + Maltotriose → D-Glucose + Maltose  (cytosol)
   Genes: WP_084066135.1

98. Phosphoglycolate phosphatase, EC 3.1.3.18
   2-Phosphoglycolate + H2O → Glycolate + Phosphate  (cytosol)
   Genes: WP_072776162.1 or WP_072777099.1 or WP_072779521.1 or WP_084066205.1

99. Glycolate oxidase
   Glycolate + Ubiquinone-8 → Glyoxylate + Ubiquinol-8  (cytosol)
   Genes: (WP_072777765.1 and WP_072777766.1) or (WP_072777765.1 and WP_072777766.1 and WP_072777767.1)

100. Glycolate oxidase
   Glycolate + Menaquinone 8 → Glyoxylate + Menaquinol 8  (cytosol)
   Genes: (WP_072777765.1 and WP_072777766.1) or (WP_072777765.1 and WP_072777766.1 and WP_072777767.1)

101. Glycolate oxidase
   2-Demethylmenaquinone 8 + Glycolate → 2-Demethylmenaquinol 8 + Glyoxylate  (cytosol)
   Genes: (WP_072777765.1 and WP_072777766.1) or (WP_072777765.1 and WP_072777766.1 and WP_072777767.1)

102. Phosphomannomutase, EC 5.4.2.8
   D-Mannose 1-phosphate ⇌ D-Mannose 6-phosphate  (cytosol)
   Genes: WP_072780191.1

103. L-rhamnose isomerase, EC 5.3.1.14
   L-Rhamnose ⇌ L-Rhamnulose  (cytosol)
   Genes: WP_072779074.1

104. Rhamnulokinase, EC 2.7.1.5
   ATP + L-Rhamnulose → ADP + H+ + L-Rhamnulose 1-phosphate  (cytosol)

105. Sorbitol-6-phosphate dehydrogenase, EC 1.1.1.140
   NAD+ + D-Sorbitol 6-phosphate ⇌ D-Fructose 6-phosphate + H+ + NADH  (cytosol)
   Genes: WP_072779073.1

106. Sucrose hydrolyzing enzyme, EC 3.2.1.48
   H2O + Sucrose → D-Fructose + D-Glucose  (cytosol)
   Genes: WP_084066135.1

107. Hexokinase (D-fructose:ATP), EC 2.7.1.4
   ATP + D-Fructose → ADP + D-Fructose 6-phosphate + H+  (cytosol)
   Genes: WP_084066281.1

108. L(+)-tartrate dehydratase, EC 4.2.1.32
   L-tartrate → H2O + Oxaloacetate  (cytosol)
   Genes: WP_072776633.1 and WP_072776634.1

109. Trehalose-6-phosphate hydrolase, EC 3.2.1.93
   H2O + Alpha,alpha'-Trehalose 6-phosphate → D-Glucose 6-phosphate + D-Glucose  (cytosol)
   Genes: WP_084066135.1

110. Uridine hydrolase, EC 3.2.2.3
   H2O + Uridine → D-Ribose + Uracil  (cytosol)
   Genes: WP_072779335.1

111. Xylose isomerase, EC 5.3.1.5
   D-Xylose ⇌ D-Xylulose  (cytosol)

112. Xylulokinase, EC 2.7.1.17
   ATP + D-Xylulose → ADP + H+ + D-Xylulose 5-phosphate  (cytosol)
   Genes: WP_072777392.1 or WP_072779252.1

113. Gamma-glutamyl-gamma aminobutyric acid dehydrogenase, EC 1.2.1.-
   Gamma-glutamyl-gamma-butyraldehyde + H2O + NADP+ ⇌ Gamma-glutamyl-gamma aminobutyric acid + 2 H+ + NADPH  (cytosol)

114. Gamma-glutamyl-gamma-aminobutyric acid hydrolase, EC 3.5.1.94
   Gamma-glutamyl-gamma aminobutyric acid + H2O → 4-Aminobutanoate + L-Glutamate  (cytosol)
   Genes: WP_072778682.1

115. Gamma glutamyl putrescine synthase, EC 6.3.1.11
   ATP + L-Glutamate + Putrescine → ADP + Gamma-glutamyl-putrescine + H+ + Phosphate  (cytosol)
   Genes: WP_072779358.1

116. Gamma glutamyl putrescine oxidase
   Gamma-glutamyl-putrescine + H2O + O2 → Gamma-glutamyl-gamma-butyraldehyde + Hydrogen peroxide + Ammonium  (cytosol)
   Genes: WP_072779156.1

Genes: WP_084066301.1, WP_072775690.1, WP_072780115.1, WP_072780211.1, WP_072779373.1, WP_072776445.1, WP_072777542.1, WP_072778421.1, WP_072777361.1, WP_072777558.1, WP_072775731.1, WP_072777722.1, WP_072777843.1, WP_072780100.1, WP_072775841.1, WP_072780131.1, WP_072779397.1, WP_072778434.1, WP_072776174.1, WP_072776991.1, WP_072777022.1, WP_072778335.1, WP_072778593.1, WP_084066268.1, WP_072779335.1, WP_072776773.1, WP_072780146.1, WP_072776774.1, WP_072776318.1, WP_072776410.1, WP_072779733.1, WP_072778022.1, WP_072778415.1, WP_072777374.1, WP_072779444.1, WP_072776454.1, WP_072777890.1, WP_072776278.1, WP_072776771.1, WP_072778682.1, WP_072779156.1, WP_072779358.1, WP_072778659.1, WP_072777765.1, WP_072777766.1, WP_072777767.1, WP_072777205.1, WP_084066281.1, WP_072775987.1, WP_072780104.1, WP_072776125.1, WP_072776255.1, WP_072777733.1, WP_072779462.1, WP_072780114.1, WP_072776572.1, WP_072776776.1, WP_072779961.1, WP_072779074.1, WP_072779079.1, WP_072779268.1, WP_072779372.1, WP_072777265.1, WP_072779555.1, WP_072776935.1, WP_084066135.1, WP_072778159.1, WP_072779512.1, WP_072777189.1, WP_072776650.1, WP_072779888.1, WP_084066105.1, WP_072779250.1, WP_072778828.1, WP_072779241.1, WP_072779242.1, WP_072779243.1, WP_072779244.1, WP_072779245.1, WP_072779593.1, WP_072775850.1, WP_072779248.1, WP_072776162.1, WP_072777099.1, WP_072779521.1, WP_084066205.1, WP_072776908.1, WP_072778268.1, WP_072780191.1, WP_072777827.1, WP_072776350.1, WP_072779396.1, WP_072777825.1, WP_072776654.1, WP_072776676.1, WP_072777384.1, WP_072779073.1, WP_072776633.1, WP_072776634.1, WP_072776136.1, WP_072776950.1, WP_072780101.1, WP_072780141.1, WP_072777640.1, WP_072778260.1, WP_072780110.1, WP_072777392.1, WP_072779252.1

Subsystem: Alternate Carbon Metabolism